AGORA2 Lachnobacterium bovis S1b: Terpenoid backbone biosynthesis
Organism: Lachnobacterium bovis S1b
14 reactions and 10 genes.
Reactions are grouped by the subsystem they have in other AGORA2 strains.

- Glyceraldehyde 3-phosphate + H+ + Pyruvate => CO2 + 1-deoxy-D-xylulose 5-phosphate in the cytoplasm. 1-deoxy-D-xylulose 5-phosphate synthase (EC 4.1.3.37), encoded by Lachnobacterium_bovis_S1b__.RAST.CDS.998 or Lachnobacterium_bovis_S1b__.RAST.CDS.1940. MetaNetX MNXR55306.
- 1-deoxy-D-xylulose 5-phosphate + H+ + NADPH <=> 2-C-methyl-D-erythritol 4-phosphate + NADP+ in the cytoplasm. 1-deoxy-D-xylulose reductoisomerase, reversible (EC 1.1.1.267), encoded by Lachnobacterium_bovis_S1b__.RAST.CDS.857. MetaNetX MNXR1818.
- 2-C-methyl-D-erythritol 4-phosphate + CTP + H+ => 4-(cytidine 5-diphospho)-2-C-methyl-D-erythritol + Diphosphate in the cytoplasm. 2-C-methyl-D-erythritol 4-phosphate cytidylyltransferase (EC 2.7.7.60), encoded by Lachnobacterium_bovis_S1b__.RAST.CDS.496. MetaNetX MNXR69431.
- 4-(cytidine 5-diphospho)-2-C-methyl-D-erythritol + ATP => 2-phospho-4-(cytidine 5-diphospho)-2-C-methyl-D-erythritol + ADP + H+ in the cytoplasm. 4-(cytidine 5-diphospho)-2-C-methyl-D-erythritol kinase (EC 2.7.1.148), encoded by Lachnobacterium_bovis_S1b__.RAST.CDS.66. MetaNetX MNXR1102.
- 2-phospho-4-(cytidine 5-diphospho)-2-C-methyl-D-erythritol => 2-C-methyl-D-erythritol 2,4-cyclodiphosphate + CMP in the cytoplasm. 2-C-methyl-D-erythritol 2,4-cyclodiphosphate synthase (EC 4.6.1.12), encoded by Lachnobacterium_bovis_S1b__.RAST.CDS.1849. MetaNetX MNXR3474.
- 2-C-methyl-D-erythritol 2,4-cyclodiphosphate + NADH => 1-hydroxy-2-methyl-2-(E)-butenyl 4-diphosphate + H2O + NAD+ in the cytoplasm. 2C-methyl-D-erythritol 2,4 cyclodiphosphate dehydratase (EC 1.17.7.1), encoded by Lachnobacterium_bovis_S1b__.RAST.CDS.859. MetaNetX MNXR55700.
- 1-hydroxy-2-methyl-2-(E)-butenyl 4-diphosphate + H+ + NADH => Dimethylallyl diphosphate + H2O + NAD+ in the cytoplasm. 1-hydroxy-2-methyl-2-(E)-butenyl 4-diphosphate reductase (dmpp) (EC 1.17.1.2), encoded by Lachnobacterium_bovis_S1b__.RAST.CDS.892 or Lachnobacterium_bovis_S1b__.RAST.CDS.893. MetaNetX MNXR68731.
- 1-hydroxy-2-methyl-2-(E)-butenyl 4-diphosphate + H+ + NADPH <=> Dimethylallyl diphosphate + H2O + NADP+ in the cytoplasm. 4-hydroxy-3-methylbut-2-enyl diphosphate reductase (NADP), reversible (EC 1.17.1.2), encoded by Lachnobacterium_bovis_S1b__.RAST.CDS.892 or Lachnobacterium_bovis_S1b__.RAST.CDS.893. MetaNetX MNXR71767.
- 1-hydroxy-2-methyl-2-(E)-butenyl 4-diphosphate + H+ + NADH => H2O + Isopentenyl diphosphate + NAD+ in the cytoplasm. 1-hydroxy-2-methyl-2-(E)-butenyl 4-diphosphate reductase (ipdp) (EC 1.17.1.2), encoded by Lachnobacterium_bovis_S1b__.RAST.CDS.893 or Lachnobacterium_bovis_S1b__.RAST.CDS.892. MetaNetX MNXR55660.
- 2-trans,6-trans,10-trans-geranylgeranyl diphosphate(3-) + Isopentenyl diphosphate => all-trans-Pentaprenyl diphosphate + Diphosphate in the cytoplasm. geranylgeranyltranstransferase (EC 2.5.1.81), encoded by Lachnobacterium_bovis_S1b__.RAST.CDS.909. MetaNetX MNXR71442.
- Isopentenyl diphosphate + all-trans-Pentaprenyl diphosphate => all-trans-Hexaprenyl diphosphate + Diphosphate in the cytoplasm. trans-pentaprenyltranstransferase (EC 2.5.1.90), encoded by Lachnobacterium_bovis_S1b__.RAST.CDS.909. MetaNetX MNXR74519.
- all-trans-Hexaprenyl diphosphate + Isopentenyl diphosphate => all-trans-Heptaprenyl diphosphate + Diphosphate in the cytoplasm. trans-hexaprenyltranstransferase (EC 2.5.1.30), encoded by unknown gene and Lachnobacterium_bovis_S1b__.RAST.CDS.909. MetaNetX MNXR69238.
- all-trans-Heptaprenyl diphosphate + Isopentenyl diphosphate => all-trans-Octaprenyl diphosphate + Diphosphate in the cytoplasm. all-trans-Heptaprenyltransferase (EC 2.5.1.90), no gene assigned. MetaNetX MNXR74518.
- 1-hydroxy-2-methyl-2-(E)-butenyl 4-diphosphate + H+ + NADPH => H2O + Isopentenyl diphosphate + NADP+ in the cytoplasm. isopentenyl-diphosphateNAD(P)+ oxidoreductase (EC 1.17.1.2), encoded by Lachnobacterium_bovis_S1b__.RAST.CDS.892 or Lachnobacterium_bovis_S1b__.RAST.CDS.893. MetaNetX MNXR57060.